# Photosynthesis > photophosphorylation > chlororespiration > NADH dehydrogenase-like (NDH) complex > membrane subcomplex M > component NdhC

Organism: Lotus japonicus
Source: MapMan bin assignment (PLAZA 5.0)

Genes assigned to this bin (1):
- LjContig00318g0006081

Identifier: 1.1.8.1.1.3
Parent bin: Photosynthesis > photophosphorylation > chlororespiration > NADH dehydrogenase-like (NDH) complex > membrane subcomplex M
